Protein lipoylation via endogenous pathway in Hymenobacter qilianensis

Class: Protein modification. Proteins placed by automatic annotation (unreviewed entries).

Sub-pathway: protein N(6)-(lipoyl)lysine from octanoyl-[acyl-carrier-protein]
Step 1 of 2: lipoyl(octanoyl) transferase (EC 2.3.1.181). Genes: lipB (H9L05_05415, A0A7H0GXT4)
  octanoyl-[ACP] + L-lysyl-[protein] = N(6)-octanoyl-L-lysyl-[protein] + holo-[ACP] + H(+) [RHEA:17665]
Step 2 of 2: lipoyl synthase (EC 2.8.1.8). Genes: lipA (H9L05_08670, A0A7H0H0J4)
  [[Fe-S] cluster scaffold protein carrying a second [4Fe-4S](2+) cluster] + N(6)-octanoyl-L-lysyl-[protein] + 2 oxidized [2Fe-2S]-[ferredoxin] + 2 S-adenosyl-L-methionine + 4 H(+) = [[Fe-S] cluster scaffold protein] + N(6)-[(R)-dihydrolipoyl]-L-lysyl-[protein] + 4 Fe(3+) + 2 hydrogen sulfide + 2 5'-deoxyadenosine + 2 L-methionine + 2 reduced [2Fe-2S]-[ferredoxin] [RHEA:16585]
